Sulfate activation for sulfonation

Organism: Hordeum vulgare
Source: Plant Reactome R-HVU-1119529; GO: 3'-phosphoadenosine 5'-phosphosulfate biosynthetic process (GO:0050428)

Inferred computationally, by protein orthology, from the curated rice pathway; names of forms and residue numbers follow that pathway's proteins.

Parent pathway: Inorganic nutrients metabolism

Steps:

Reaction 1: sulfate+ATP->diphosphate+adenosine 5'-phosphosulfate
Reaction: ATP + SO4(2-) => APS + diphosphate
Location: plastid stroma
Catalyst: sulfate adenylyltransferase, sulfate adenylyltransferase (ATP) activity (EC 2.7.7.4)
Where:
  SO4(2-) = sulfate
  APS = 5'-adenylyl sulfate(2-)
  sulfate adenylyltransferase = any of LOC123452179, LOC123424390

Members (2): LOC123424390, LOC123452179